EMBL GEMs Pseudomonas fulva 12 X: Transport
Organism: Pseudomonas fulva 12 X
73 reactions and 84 genes.
The model file names no subsystems; reactions are grouped by the subsystem or pathway that their identifiers have in BiGG, VMH, KEGG or MetaCyc, so a group may be only a fragment of its pathway.

- H+ [extracellular space] + 2-Phosphoglycolate [extracellular space] ⇌ 2-Phosphoglycolate [cytosol] + H+ [cytosol]. 2 Phosphoglycolate transport inout via proton symport, no gene assigned.
- 5-Methylthio-D-ribose [extracellular space] + H+ [extracellular space] ⇌ 5-Methylthio-D-ribose [cytosol] + H+ [cytosol]. 5 Methylthio D ribose transport inout via proton symport, no gene assigned.
- Adenosine [extracellular space] + H+ [extracellular space] → Adenosine [cytosol] + H+ [cytosol]. Adenosine transport in via proton symport, encoded by WP_013789207.1.
- Putrescine [cytosol] + Agmatine [periplasm] ⇌ Agmatine [cytosol] + Putrescine [periplasm]. Agmatine/putrescine antiporter (periplasm), no gene assigned.
- Beta-Alanine [extracellular space] + H+ [extracellular space] → Beta-Alanine [cytosol] + H+ [cytosol]. Beta Alanine transport in via proton symport, encoded by WP_013792849.1.
- ATP [cytosol] + H2O [cytosol] + Butanesulfonate [extracellular space] → ADP [cytosol] + H+ [cytosol] + Phosphate [cytosol] + Butanesulfonate [cytosol]. Butanesulfonate transport via ABC system, encoded by WP_013790405.1 and WP_013791555.1 and WP_013791556.1.
- Cadmium [cytosol] + H+ [extracellular space] + Potassium [extracellular space] → H+ [cytosol] + Potassium [cytosol] + Cadmium [extracellular space]. Cadminum transport out via antiport, no gene assigned.
- Citrate [extracellular space] + H+ [extracellular space] + Nickel [extracellular space] → Citrate [cytosol] + H+ [cytosol] + Nickel [cytosol]. Citrate transport in via Ni complex, no gene assigned.
- Co2+ [cytosol] ⇌ Co2+ [extracellular space]. Cobalt (Co+2) transport via diffusion (extracellular to cytoplasm), encoded by WP_013791773.1.
- Cytosine [extracellular space] + H+ [extracellular space] → Cytosine [cytosol] + H+ [cytosol]. Cytosine transport in via proton symport, encoded by WP_013789207.1 or WP_013789217.1.
- ATP [cytosol] + Cu2+ [cytosol] + H2O [cytosol] → ADP [cytosol] + H+ [cytosol] + Phosphate [cytosol] + Cu2+ [extracellular space]. Copper export via ATPase (EC 3.6.3.4), encoded by WP_013789958.1.
- D-Alanine [extracellular space] + H+ [extracellular space] ⇌ D-Alanine [cytosol] + H+ [cytosol]. D-alanine transport via proton symport, encoded by WP_013790752.1 or WP_013793482.1.
- H+ [extracellular space] + D-Serine [extracellular space] ⇌ H+ [cytosol] + D-Serine [cytosol]. D-serine transport via proton symport, encoded by WP_013793482.1.
- Ethanolamine [extracellular space] + H+ [extracellular space] → Ethanolamine [cytosol] + H+ [cytosol]. Ethanolamine transport inout via proton symport, encoded by WP_013790187.1.
- ATP [cytosol] + H2O [cytosol] + Ethanesulfonate [extracellular space] → ADP [cytosol] + H+ [cytosol] + Phosphate [cytosol] + Ethanesulfonate [cytosol]. Ethanesulfonate transport via ABC system, encoded by WP_013790405.1 and WP_013791555.1 and WP_013791556.1.
- ATP [cytosol] + H2O [cytosol] + Fe2+ [extracellular space] → ADP [cytosol] + Fe2+ [cytosol] + H+ [cytosol] + Phosphate [cytosol]. Iron (II) transport via ABC system, encoded by WP_013793182.1 or (WP_013792990.1 and WP_013793539.1) or (WP_013790493.1 and WP_013790494.1 and WP_041706071.1).
- ATP [cytosol] + H2O [cytosol] + Fe3+ [extracellular space] → ADP [cytosol] + Fe3+ [cytosol] + H+ [cytosol] + Phosphate [cytosol]. Iron (III) transport via ABC system (EC 3.6.3.30), encoded by WP_013792990.1 and WP_013793539.1.
- ATP [cytosol] + H2O [cytosol] + 2 Citrate [extracellular space] + Fe3+ [extracellular space] → ADP [cytosol] + 2 Citrate [cytosol] + Fe3+ [cytosol] + H+ [cytosol] + Phosphate [cytosol]. Iron  III  dicitrate transport via ABC system, encoded by WP_013791472.1 and WP_013791473.1 and WP_013791474.1.
- Formate [extracellular space] + H+ [extracellular space] → Formate [cytosol] + H+ [cytosol]. Formate transport in via proton symport, encoded by WP_013789661.1.
- Phosphoenolpyruvate [cytosol] + D-Fructose [extracellular space] → D-Fructose 1-phosphate [cytosol] + Pyruvate [cytosol]. D-fructose transport via PEP:Pyr PTS, encoded by WP_013789728.1 and WP_013789730.1.
- Fumarate [extracellular space] + H+ [extracellular space] ⇌ Fumarate [cytosol] + H+ [cytosol]. Fumarate reversible transport via symport, encoded by WP_013790811.1.
- D-Galactonate [extracellular space] + H+ [extracellular space] ⇌ D-Galactonate [cytosol] + H+ [cytosol]. D-galactonate transport via proton symport, reversible, encoded by WP_013791307.1 or WP_013792596.1.
- H+ [extracellular space] + D Galactarate [extracellular space] → H+ [cytosol] + D Galactarate [cytosol]. Galactarate transport in via proton symport, encoded by WP_013790105.1.
- D-Galactose [extracellular space] + H+ [extracellular space] → D-Galactose [cytosol] + H+ [cytosol]. D galactose transport in via proton symport, no gene assigned.
- D-Galacturonate [extracellular space] + H+ [extracellular space] ⇌ D-Galacturonate [cytosol] + H+ [cytosol]. D-galacturonate transport via proton symport, reversible, encoded by WP_013792794.1 or WP_041705771.1.
- D-Gluconate [extracellular space] + H+ [extracellular space] ⇌ D-Gluconate [cytosol] + H+ [cytosol]. D-gluconate transport via proton symport, reversible, encoded by WP_013791459.1.
- D-Glucuronate [extracellular space] + H+ [extracellular space] ⇌ D-Glucuronate [cytosol] + H+ [cytosol]. D-glucuronate transport via proton symport, reversible, encoded by WP_013792794.1 or WP_041705771.1.
- ATP [cytosol] + H2O [cytosol] + Glycine [periplasm] → ADP [cytosol] + Glycine [cytosol] + H+ [cytosol] + Phosphate [cytosol]. Glycine transport via ABC system, encoded by WP_013790173.1 and WP_013790174.1 and WP_013790175.1 and WP_013790176.1.
- ATP [cytosol] + H2O [cytosol] + Glycine betaine [extracellular space] → ADP [cytosol] + Glycine betaine [cytosol] + H+ [cytosol] + Phosphate [cytosol]. Glycine betaine transport via ABC system, encoded by WP_013790217.1 and WP_013793323.1 and WP_013793325.1.
- Glycine betaine [extracellular space] + H+ [extracellular space] ⇌ Glycine betaine [cytosol] + H+ [cytosol]. Glycine betaine transport via proton symport, reversible, encoded by WP_013789597.1.
- Phosphate [cytosol] + Glycerol 3-phosphate [extracellular space] → Glycerol 3-phosphate [cytosol] + Phosphate [extracellular space]. Glycerol-3-phosphate : phosphate antiporter, encoded by WP_013792151.1.
- H+ [periplasm] + Hexadecanoate (n-C16:0) [periplasm] → H+ [cytosol] + Hexadecanoate (n-C16:0) [cytosol]. Hexadecanoate transport via proton symport, encoded by WP_013790992.1 or WP_013791975.1.
- ATP [cytosol] + H2O [cytosol] + Hexanesulfonate [extracellular space] → ADP [cytosol] + H+ [cytosol] + Phosphate [cytosol] + Hexanesulfonate [cytosol]. Hexanesulfonate transport via ABC system, encoded by WP_013790405.1 and WP_013791555.1 and WP_013791556.1.
- H+ [extracellular space] + 4-Hydroxyphenylacetate [extracellular space] ⇌ H+ [cytosol] + 4-Hydroxyphenylacetate [cytosol]. Ydroxyphenylacetate transport in via proton symporter, encoded by WP_013792839.1.
- H+ [extracellular space] + L-Isoleucine [extracellular space] ⇌ H+ [cytosol] + L-Isoleucine [cytosol]. L isoleucine reversible transport via proton symport, encoded by WP_013791581.1.
- H+ [extracellular space] + Inosine [extracellular space] → H+ [cytosol] + Inosine [cytosol]. Inosine transport in via proton symport, encoded by WP_013789207.1.
- ATP [cytosol] + H2O [cytosol] + Isethionate [extracellular space] → ADP [cytosol] + H+ [cytosol] + Phosphate [cytosol] + Isethionate [cytosol]. Isethionate transport via ABC system, encoded by WP_013790405.1 and WP_013791555.1 and WP_013791556.1.
- H+ [extracellular space] + L-Leucine [extracellular space] ⇌ H+ [cytosol] + L-Leucine [cytosol]. L leucine reversible transport via proton symport, encoded by WP_013791581.1.
- L-Leucine [periplasm] + Sodium [periplasm] ⇌ L-Leucine [cytosol] + Sodium [cytosol]. L-leucine transport in via sodium symport, encoded by WP_013791581.1.
- L-Lactate [cytosol] + H+ [extracellular space] → H+ [cytosol] + L-Lactate [extracellular space]. L LACt3, encoded by WP_013789934.1.
- H+ [extracellular space] + L-Malate [extracellular space] ⇌ H+ [cytosol] + L-Malate [cytosol]. L malate reversible transport via proton symport, encoded by WP_013790811.1.
- H+ [periplasm] + L-Malate [periplasm] ⇌ H+ [cytosol] + L-Malate [cytosol]. Malate transport via diffusion (periplasm to cytosol), no gene assigned.
- H+ [extracellular space] + D-Mannose 1-phosphate [extracellular space] ⇌ H+ [cytosol] + D-Mannose 1-phosphate [cytosol]. MAN1P transport inout via proton symport, no gene assigned.
- ATP [cytosol] + H2O [cytosol] + L-Methionine [extracellular space] → ADP [cytosol] + H+ [cytosol] + L-Methionine [cytosol] + Phosphate [cytosol]. L-methionine transport via ABC system, encoded by (WP_013791506.1 and WP_013793396.1 and WP_013793397.1) or (WP_013793396.1 and WP_013793398.1 and WP_041706385.1).
- Magnesium [extracellular space] → Magnesium [cytosol]. Magnesium transport in/out via permease (no H+), encoded by WP_013791625.1 or WP_013791773.1 or WP_013792212.1.
- H+ [extracellular space] + Mn2+ [extracellular space] → H+ [cytosol] + Mn2+ [cytosol]. Manganese transport in via proton symport, encoded by WP_013789271.1.
- ATP [cytosol] + H2O [cytosol] + Methanesulfonate [extracellular space] → ADP [cytosol] + H+ [cytosol] + Methanesulfonate [cytosol] + Phosphate [cytosol]. Methanesulfonate transport via ABC system, encoded by WP_013790405.1 and WP_013791555.1 and WP_013791556.1.
- 4 H+ [cytosol] + Sodium [cytosol] + Nicotinamide adenine dinucleotide - reduced [cytosol] + Ubiquinone-8 [cytosol] → Nicotinamide adenine dinucleotide [cytosol] + Ubiquinol-8 [cytosol] + 3 H+ [periplasm] + Sodium [periplasm]. NADH: quinone oxidoreductas, NQR-type, encoded by WP_013791992.1 and WP_013791993.1 and WP_013791994.1 and WP_013791995.1 and WP_013791996.1 and WP_013791997.1.
- Sodium [cytosol] + 2 H+ [extracellular space] → 2 H+ [cytosol] + Sodium [extracellular space]. Sodium proton antiporter (H:NA is 2), encoded by WP_013791305.1 or WP_013791396.1.
- H+ [periplasm] + Ammonium [periplasm] → H+ [cytosol] + Ammonium [cytosol]. Ammonia ireversible transport (periplasm), encoded by WP_013789500.1.
- H+ [extracellular space] + Nitrate [extracellular space] → H+ [cytosol] + Nitrate [cytosol]. Nitrate transport in via proton symport, encoded by WP_013790989.1.
- H+ [periplasm] + Undecaprenyl diphosphate galactose-rhamnose-mannose-abequose-acetyl [cytosol] → H+ [cytosol] + Undecaprenyl diphosphate galactose-rhamnose-mannose-abequose-acetyl [periplasm]. O-antigen unit (O5) translocase, no gene assigned.
- Undecaprenyl diphosphate galactose-rhamnose-mannose-abequose-acetyl [periplasm] → Undecaprenyl diphosphate galactose-rhamnose-mannose-abequose-acetyl [extracellular space]. O-antigen unit (O5) translocase, no gene assigned.
- H+ [periplasm] + Octadecanoate (n-C18:0) [periplasm] → H+ [cytosol] + Octadecanoate (n-C18:0) [cytosol]. Octadecanoate transport via proton symport, encoded by WP_013791210.1.
- H+ [periplasm] + Octadecenoate (n-C18:1) [periplasm] → H+ [cytosol] + Octadecenoate (n-C18:1) [cytosol]. Octadecenoate transport via proton symport, encoded by WP_013791210.1.
- 3 Sodium [extracellular space] + Phosphate [extracellular space] → 3 Sodium [cytosol] + Phosphate [cytosol]. Phosphate transport in/out via three Na+ symporter, encoded by WP_013792584.1.
- ATP [cytosol] + H2O [cytosol] + L-Proline [extracellular space] → ADP [cytosol] + H+ [cytosol] + Phosphate [cytosol] + L-Proline [cytosol]. L-proline transport via ABC system, encoded by (WP_013790217.1 and WP_013793323.1 and WP_013793325.1) or (WP_013790218.1 and WP_013790219.1 and WP_013793322.1).
- N Ribosylnicotinamide C11H15N2O5 [extracellular space] → N Ribosylnicotinamide C11H15N2O5 [periplasm]. Nicotinamide riboside transport into periplasm, no gene assigned.
- N Ribosylnicotinamide C11H15N2O5 [periplasm] → N Ribosylnicotinamide C11H15N2O5 [cytosol]. Nicotinamide riboside transport, encoded by WP_013790726.1.
- H+ [extracellular space] + Shikimate [extracellular space] ⇌ H+ [cytosol] + Shikimate [cytosol]. SKMt2, encoded by WP_013791702.1.
- H+ [extracellular space] + Sulfate [extracellular space] → H+ [cytosol] + Sulfate [cytosol]. Sulfate transport in via proton symport, encoded by WP_013790756.1.
- Sulfur [extracellular space] ⇌ Sulfur [cytosol]. Sulfur diffusion, spontaneous (no gene).
- Phosphoenolpyruvate [cytosol] + Sucrose [extracellular space] → Pyruvate [cytosol] + Sucrose 6-phosphate [cytosol]. Sucrose transport via PEP:Pyr PTS, encoded by WP_013791299.1.
- ATP [cytosol] + H2O [cytosol] + Sulfoacetate [extracellular space] → ADP [cytosol] + H+ [cytosol] + Phosphate [cytosol] + Sulfoacetate [cytosol]. Sulfoacetate transport via ABC system, encoded by WP_013790405.1 and WP_013791555.1 and WP_013791556.1.
- ATP [cytosol] + H2O [cytosol] + Sulfate [extracellular space] → ADP [cytosol] + H+ [cytosol] + Phosphate [cytosol] + Sulfate [cytosol]. Sulfate transport via ABC system (EC 3.6.3.25), encoded by WP_013790474.1 and WP_013791497.1 and WP_013791498.1 and WP_013791499.1.
- ATP [cytosol] + H2O [cytosol] + Taurine [extracellular space] → ADP [cytosol] + H+ [cytosol] + Phosphate [cytosol] + Taurine [cytosol]. Taurine transport via ABC system (EC 3.6.3.36), encoded by (WP_013789357.1 and WP_013789358.1 and WP_085983445.1) or (WP_013790405.1 and WP_013791555.1 and WP_013791556.1).
- Phosphoenolpyruvate [cytosol] + Trehalose [extracellular space] → Pyruvate [cytosol] + Alpha,alpha'-Trehalose 6-phosphate [cytosol]. Trehalose transport via PEP:Pyr PTS (EC 2.7.1.69), no gene assigned.
- ATP [cytosol] + H2O [cytosol] + Thiosulfate [extracellular space] → ADP [cytosol] + H+ [cytosol] + Phosphate [cytosol] + Thiosulfate [cytosol]. Thiosulfate transport via ABC system (EC 3.6.3.25), encoded by WP_013790474.1 and WP_013791497.1 and WP_013791498.1 and WP_013791499.1.
- H+ [extracellular space] + L-Valine [extracellular space] ⇌ H+ [cytosol] + L-Valine [cytosol]. L valine reversible transport via proton symport, encoded by WP_013791581.1.
- H+ [extracellular space] + Xanthine [extracellular space] → H+ [cytosol] + Xanthine [cytosol]. Xanthine transport in via proton symport, encoded by WP_085983444.1.
- ATP [cytosol] + H2O [cytosol] + D-Xylose [extracellular space] → ADP [cytosol] + H+ [cytosol] + Phosphate [cytosol] + D-Xylose [cytosol]. D-xylose transport via ABC system, encoded by WP_013791606.1 and WP_013791607.1 and WP_013791608.1.
- Calcium [cytosol] + H+ [extracellular space] ⇌ H+ [cytosol] + Calcium [extracellular space]. Calcium transport inout via proton antiporter, encoded by WP_013792724.1.
- Calcium [extracellular space] + Citrate [extracellular space] + H+ [extracellular space] → Calcium [cytosol] + Citrate [cytosol] + H+ [cytosol]. Citrate transport in via Ca complex, encoded by WP_013789988.1.

Genes: WP_013789207.1, WP_013792849.1, WP_013790405.1, WP_013791555.1, WP_013791556.1, WP_013792724.1, WP_013789988.1, WP_013791773.1, WP_013789217.1, WP_013789958.1, WP_013790752.1, WP_013793482.1, WP_013790187.1, WP_013793182.1, WP_013792990.1, WP_013793539.1, WP_013790493.1, WP_013790494.1, WP_041706071.1, WP_013791472.1, WP_013791473.1, WP_013791474.1, WP_013789661.1, WP_013789728.1, WP_013789730.1, WP_013790811.1, WP_013791307.1, WP_013792596.1, WP_013790105.1, WP_013792794.1, WP_041705771.1, WP_013791459.1, WP_013790173.1, WP_013790174.1, WP_013790175.1, WP_013790176.1, WP_013790217.1, WP_013793323.1, WP_013793325.1, WP_013789597.1, WP_013792151.1, WP_013790992.1, WP_013791975.1, WP_013792839.1, WP_013791581.1, WP_013789934.1, WP_013791506.1, WP_013793396.1, WP_013793397.1, WP_013793398.1, WP_041706385.1, WP_013791625.1, WP_013792212.1, WP_013789271.1, WP_013791992.1, WP_013791993.1, WP_013791994.1, WP_013791995.1, WP_013791996.1, WP_013791997.1, WP_013791305.1, WP_013791396.1, WP_013789500.1, WP_013790989.1, WP_013791210.1, WP_013792584.1, WP_013790218.1, WP_013790219.1, WP_013793322.1, WP_013790726.1, WP_013791702.1, WP_013790756.1, WP_013791299.1, WP_013790474.1, WP_013791497.1, WP_013791498.1, WP_013791499.1, WP_013789357.1, WP_013789358.1, WP_085983445.1, WP_085983444.1, WP_013791606.1, WP_013791607.1, WP_013791608.1